Organism: Salsuginibacillus halophilus. Proteins placed by automatic annotation (unreviewed entries).

Sub-pathway: cob(II)yrinate a,c-diamide from sirohydrochlorin (anaerobic route)
Step 10 of 10: cobyrinate a,c-diamide synthase (glutamine-hydrolyzing) (EC 6.3.5.11). Genes: cbiA (B0H94_10561, A0A2P8HL19)
  cob(II)yrinate + 2 L-glutamine + 2 ATP + 2 H2O = cob(II)yrinate a,c diamide + 2 L-glutamate + 2 ADP + 2 phosphate + 2 H(+) [RHEA:26289]

Sub-pathway: adenosylcobalamin from cob(II)yrinate a,c-diamide
Step 2 of 7: corrinoid adenosyltransferase (EC 2.5.1.17). Genes: B0H94_10359 (A0A2P8HW97)
  2 cob(II)yrinate a,c diamide + reduced [electron-transfer flavoprotein] + 2 ATP = 2 adenosylcob(III)yrinate a,c-diamide + 2 triphosphate + oxidized [electron-transfer flavoprotein] + 3 H(+) [RHEA:11528]
  2 cob(II)alamin + reduced [electron-transfer flavoprotein] + 2 ATP = 2 adenosylcob(III)alamin + 2 triphosphate + oxidized [electron-transfer flavoprotein] + 3 H(+) [RHEA:28671]
Step 5 of 7: adenosylcobinamide-phosphate guanylyltransferase (EC 2.7.7.62); adenosylcobinamide kinase (EC 2.7.1.156). Genes: B0H94_10570 (A0A2P8HL26)
  adenosylcob(III)inamide phosphate + GTP + H(+) = adenosylcob(III)inamide-GDP + diphosphate [RHEA:22712]
  adenosylcob(III)inamide + GTP = adenosylcob(III)inamide phosphate + GDP + H(+) [RHEA:15765]
  adenosylcob(III)inamide + ATP = adenosylcob(III)inamide phosphate + ADP + H(+) [RHEA:15769]
Step 5 of 7: adenosylcobinamide-phosphate guanylyltransferase (EC 2.7.7.62); adenosylcobinamide kinase (EC 2.7.1.156). Genes: B0H94_10573 (A0A2P8HL27)
  adenosylcob(III)inamide phosphate + GTP + H(+) = adenosylcob(III)inamide-GDP + diphosphate [RHEA:22712]
  adenosylcob(III)inamide + ATP = adenosylcob(III)inamide phosphate + ADP + H(+) [RHEA:15769]
  adenosylcob(III)inamide + GTP = adenosylcob(III)inamide phosphate + GDP + H(+) [RHEA:15765]
Step 7 of 7: adenosylcobinamide-GDP ribazoletransferase (EC 2.7.8.26). Genes: cobS (B0H94_10571, A0A2P8HL65)
  alpha-ribazole + adenosylcob(III)inamide-GDP = adenosylcob(III)alamin + GMP + H(+) [RHEA:16049]
  alpha-ribazole 5'-phosphate + adenosylcob(III)inamide-GDP = adenosylcob(III)alamin 5'-phosphate + GMP + H(+) [RHEA:23560]

Not placed at a step:
Member: threonine-phosphate decarboxylase (EC 4.1.1.81). Genes: B0H94_10569 (A0A2P8HL22)
  O-phospho-L-threonine + H(+) = (R)-1-aminopropan-2-yl phosphate + CO2 [RHEA:11492]
Other members. Genes: cobD (B0H94_10568, A0A2P8HL16), cobQ (B0H94_10562, A0A2P8HL20)

Pathway: adenosylcobalamin biosynthesis (cofactor biosynthesis) in Salsuginibacillus halophilus.
